Protoporphyrin-IX biosynthesis in Musa balbisiana

Class: Porphyrin-containing compound metabolism. Proteins placed by automatic annotation (unreviewed entries).

Sub-pathway: 5-aminolevulinate from L-glutamyl-tRNA(Glu)
Step 1 of 2: glutamyl-tRNA reductase (EC 1.2.1.70). Genes: C4D60_Mb08t14560 (A0A4S8K3T8), C4D60_Mb04t19680 (A0A4S8KDA3), C4D60_Mb02t01440 (A0A4V4H2C8)
  (S)-4-amino-5-oxopentanoate + tRNA(Glu) + NADP(+) = L-glutamyl-tRNA(Glu) + NADPH + H(+) [RHEA:12344]
Step 2 of 2: glutamate-1-semialdehyde 2,1-aminomutase (EC 5.4.3.8). Genes: C4D60_Mb06t08890 (A0A4S8ILL8)
  (S)-4-amino-5-oxopentanoate = 5-aminolevulinate [RHEA:14265]

Sub-pathway: coproporphyrinogen-III from 5-aminolevulinate
Step 1 of 4: porphobilinogen synthase (EC 4.2.1.24). Genes: C4D60_Mb09t13430 (A0A4S8IG86)
  2 5-aminolevulinate = porphobilinogen + 2 H2O + H(+) [RHEA:24064]
Step 4 of 4: uroporphyrinogen decarboxylase (EC 4.1.1.37). Genes: C4D60_Mb06t23690 (A0A4S8IQ67), C4D60_Mb06t24260 (A0A4S8IQC6), C4D60_Mb11t09510 (A0A4S8J2W7)
  uroporphyrinogen III + 4 H(+) = coproporphyrinogen III + 4 CO2 [RHEA:19865]

Sub-pathway: protoporphyrinogen-IX from coproporphyrinogen-III (O2 route)
Step 1 of 1: coproporphyrinogen oxidase (EC 1.3.3.3). Genes: C4D60_Mb02t04480 (A0A4S8I8G0), C4D60_Mb11t23060 (A0A4S8J649), C4D60_Mb01t07880 (A0A4S8JN31)
  coproporphyrinogen III + O2 + 2 H(+) = protoporphyrinogen IX + 2 CO2 + 2 H2O [RHEA:18257]

Sub-pathway: protoporphyrin-IX from protoporphyrinogen-IX
Step 1 of 1: protoporphyrinogen oxidase (EC 1.3.3.4). Genes: C4D60_Mb10t13650 (A0A4S8IWV9), C4D60_Mb11t15500 (A0A4S8J598)
  protoporphyrinogen IX + 3 O2 = protoporphyrin IX + 3 H2O2 [RHEA:25576]

Not placed at a step:
Member. Genes: C4D60_Mb02t09290 (A0A4S8IAA7)
  L-seryl-[protein] + ATP = O-phospho-L-seryl-[protein] + ADP + H(+) [RHEA:17989]
  L-threonyl-[protein] + ATP = O-phospho-L-threonyl-[protein] + ADP + H(+) [RHEA:46608]
Other members. Genes: C4D60_Mb01t32560 (A0A4S8JSB6)
